Organism: Massilia yuzhufengensis. Proteins placed by automatic annotation (unreviewed entries).

Sub-pathway: adenosylcobalamin from cob(II)yrinate a,c-diamide
Step 2 of 7: corrinoid adenosyltransferase (EC 2.5.1.17). Genes: SAMN05216204_1529 (A0A1I1WRH8)
  2 cob(II)yrinate a,c diamide + reduced [electron-transfer flavoprotein] + 2 ATP = 2 adenosylcob(III)yrinate a,c-diamide + 2 triphosphate + oxidized [electron-transfer flavoprotein] + 3 H(+) [RHEA:11528]
  2 cob(II)alamin + reduced [electron-transfer flavoprotein] + 2 ATP = 2 adenosylcob(III)alamin + 2 triphosphate + oxidized [electron-transfer flavoprotein] + 3 H(+) [RHEA:28671]
Step 5 of 7: adenosylcobinamide-phosphate guanylyltransferase (EC 2.7.7.62); adenosylcobinamide kinase (EC 2.7.1.156). Genes: SAMN05216204_15211 (A0A1I1WR76)
  adenosylcob(III)inamide phosphate + GTP + H(+) = adenosylcob(III)inamide-GDP + diphosphate [RHEA:22712]
  adenosylcob(III)inamide + GTP = adenosylcob(III)inamide phosphate + GDP + H(+) [RHEA:15765]
  adenosylcob(III)inamide + ATP = adenosylcob(III)inamide phosphate + ADP + H(+) [RHEA:15769]
Step 7 of 7: adenosylcobinamide-GDP ribazoletransferase (EC 2.7.8.26). Genes: cobS (SAMN05216204_1523, A0A1I1WQK4)
  alpha-ribazole + adenosylcob(III)inamide-GDP = adenosylcob(III)alamin + GMP + H(+) [RHEA:16049]
  alpha-ribazole 5'-phosphate + adenosylcob(III)inamide-GDP = adenosylcob(III)alamin 5'-phosphate + GMP + H(+) [RHEA:23560]

Not placed at a step:
Member: threonine-phosphate decarboxylase (EC 4.1.1.81). Genes: SAMN05216204_15213 (A0A1I1WR71)
  O-phospho-L-threonine + H(+) = (R)-1-aminopropan-2-yl phosphate + CO2 [RHEA:11492]
Other members. Genes: cobD (SAMN05216204_12861, A0A1I1TC30), cobQ (SAMN05216204_15215, A0A1I1WRC0), cobD (SAMN05216204_15212, A0A1I1WX62)

Pathway: adenosylcobalamin biosynthesis (cofactor biosynthesis) in Massilia yuzhufengensis.
